Biosynthesis of various other secondary metabolites - Pseudomonas cucumis
KEGG pathway pcuc00997
Organism: Pseudomonas cucumis (Prokaryotes > Bacteria > other Gammaproteobacteria > Pseudomonas)
Derived from the reference map by orthology, which does not show that the pathway is active here.
Only part of this genome's gene assignments is listed here.
Class: Metabolism > Biosynthesis of other secondary metabolites

## Reactions
  L-Tyrosine => (2S)-3-(4-Hydroxyphenyl)-2-isocyanopropanoate. L-Tyrosine + D-Ribulose 5-phosphate <=> (2S)-3-(4-Hydroxyphenyl)-2-isocyanopropanoate + Hydroxyacetone + Formaldehyde + Orthophosphate + H2O (R12150, EC 4.1.99.24). Catalysed by L-tyrosine isonitrile synthase: PSH97_11750.
